Fluorobenzoate degradation - Cuniculiplasma divulgatum
KEGG pathway cdiv00364
Organism: Cuniculiplasma divulgatum (Prokaryotes > Archaea > Thermoplasmatota > Cuniculiplasma)
Derived from the reference map by orthology, which does not show that the pathway is active here.
Class: Metabolism > Xenobiotics biodegradation and metabolism

[Reactions]
* 2-Bromomaleylacetate => 2-Maleylacetate. 2-Bromomaleylacetate + NADH + H+ <=> 2-Maleylacetate + NAD+ + Bromide (R07781, EC 1.3.1.32). Catalysed by maleylacetate reductase: CPM_0796.
* 5-Fluoromuconolactone => 2-Maleylacetate. 5-Fluoromuconolactone + H2O <=> 2-Maleylacetate + Hydrofluoric acid (R08120, EC 3.1.1.45). Catalysed by carboxymethylenebutenolidase: CPM_1355.
* 4-Fluoromuconolactone => 2-Maleylacetate. 4-Fluoromuconolactone + H2O <=> 2-Maleylacetate + Hydrofluoric acid (R08121, EC 3.1.1.45). Catalysed by carboxymethylenebutenolidase: CPM_1355.
